Nucleotide-sugar metabolism in Streptococcus urinalis 2285-97

Class: Carbohydrate metabolism. Proteins placed by automatic annotation (unreviewed entries).

Member: UTP--glucose-1-phosphate uridylyltransferase (EC 2.7.7.9). Genes: galU (STRUR_0172, G5KH79)
  alpha-D-glucose 1-phosphate + UTP + H(+) = UDP-alpha-D-glucose + diphosphate [RHEA:19889]
